Base excision repair - Zhongshania aliphaticivorans
KEGG pathway zal03410
Organism: Zhongshania aliphaticivorans (Prokaryotes > Bacteria > other Gammaproteobacteria > Zhongshania)
Genes are placed on KEGG's reference pathway by orthology. The organism may not use every step.
Only part of this genome's gene assignments is listed here.
Class: Genetic Information Processing > Replication and repair

Genes:
  AZF00_08085: DNA-(apurinic or apyrimidinic site) lyase [K01142; EC 3.1.11.2]
  AZF00_17730: exodeoxyribonuclease III [K01142; EC 3.1.11.2]
  AZF00_04340: DNA-3-methyladenine glycosylase [K01246; EC 3.2.2.20]
  ligA (AZF00_10610): DNA ligase (NAD(+)) LigA [K01972; EC 6.5.1.2]
  AZF00_01510: A\/G-specific adenine glycosylase [K03575; EC 3.2.2.31]
  AZF00_07105: uracil-DNA glycosylase [K03648; EC 3.2.2.27]
  AZF00_01020: 5-hydroxymethyluracil DNA glycosylase [K10563; EC 3.2.2.23, 4.2.99.18]
  AZF00_12515: endonuclease III [K10773; EC 3.2.2.-, 4.2.99.18]
